Flowering under drought stress

Organism: Arabidopsis halleri
Source: Plant Reactome R-AHA-9928785

Inferred computationally, by protein orthology, from the curated rice pathway; names of forms and residue numbers follow that pathway's proteins.

Part of: Responses to stimuli: abiotic stimuli and stresses
Child pathways:
- Severe drought
- Mild drought

Genes (sub-pathways included) (17): g00166, g00185, g00187, g00541, g02028, g02515, g02534, g09077, g10811, g15261, g15806, g17513, g22499, g22663, g23115, g25055, g28729